# Multi-process regulation > G-protein-dependent signalling > G-protein signalling regulator (RGS1)

Organism: Trochodendron aralioides
Source: MapMan bin assignment (PLAZA 5.0)

Genes assigned to this bin (2):
- TAR371G0886
- TAR629G0375

Identifier: 27.9.3
Parent bin: Multi-process regulation > G-protein-dependent signalling
